A KEGG organism pathway
Organism: Polynucleobacter yangtzensis (Prokaryotes > Bacteria > Betaproteobacteria > Polynucleobacter)
The steps and any description are KEGG's general ones. This genome's genes are matched to them by orthology.

Reaction sequence 1 (genes listed for only part of it)
1) L-Leucine <=> 4-Methyl-2-oxopentanoate. L-Leucine + 2-Oxoglutarate <=> 4-Methyl-2-oxopentanoate + L-Glutamate (R01090, EC 2.6.1.42). Catalysed by branched-chain amino acid aminotransferase: ilvE (PKF023_16620), PKF023_03520.
2) 4-Methyl-2-oxopentanoate + Enzyme N6-(lipoyl)lysine => [Dihydrolipoyllysine-residue (2-methylpropanoyl)transferase] S-(3-methylbutanoyl)dihydrolipoyllysine. Reaction R07601 then R07602. No gene is listed for this step.
3) [Dihydrolipoyllysine-residue (2-methylpropanoyl)transferase] S-(3-methylbutanoyl)dihydrolipoyllysine => 3-Methylbutanoyl-CoA + Enzyme N6-(dihydrolipoyl)lysine. Reaction R04097. No gene is listed for this step.
4) Enzyme N6-(dihydrolipoyl)lysine => Enzyme N6-(lipoyl)lysine. Enzyme N6-(dihydrolipoyl)lysine + NAD+ <=> Enzyme N6-(lipoyl)lysine + NADH + H+ (R07618, EC 1.8.1.4). Catalysed by dihydrolipoyl dehydrogenase: lpd (PKF023_07740), odhL (PKF023_08720).
5) From the product of step 3: 3-Methylbutanoyl-CoA => 3-Methylcrotonyl-CoA. 3-Methylbutanoyl-CoA + FAD <=> 3-Methylcrotonyl-CoA + FADH2 (R04095, EC 1.3.8.7). Catalysed by acyl-CoA dehydrogenase: PKF023_06260.
6) 3-Methylcrotonyl-CoA => 3-Methylglutaconyl-CoA. Reaction R04138. No gene is listed for this step.
7) 3-Methylglutaconyl-CoA <=> (S)-3-Hydroxy-3-methylglutaryl-CoA. Reaction R02085. No gene is listed for this step.
8) (S)-3-Hydroxy-3-methylglutaryl-CoA => Acetoacetate. (S)-3-Hydroxy-3-methylglutaryl-CoA <=> Acetyl-CoA + Acetoacetate (R01360, EC 4.1.3.4). Catalysed by hydroxymethylglutaryl-CoA lyase: PKF023_13810.

Reaction sequence 2 (genes listed for only part of it)
1) Propanoyl-CoA => (S)-Methylmalonyl-CoA. ATP + Propanoyl-CoA + HCO3- <=> ADP + Orthophosphate + (S)-Methylmalonyl-CoA (R01859, EC 6.4.1.3). Catalysed by propionyl-CoA carboxylase alpha subunit: pccA (PKF023_09470); propionyl-CoA carboxylase beta subunit: PKF023_09460.
2) (S)-Methylmalonyl-CoA <=> (R)-Methylmalonyl-CoA. Reaction R02765. No gene is listed for this step.
3) (R)-Methylmalonyl-CoA <=> Succinyl-CoA (R00833, EC 5.4.99.2). Catalysed by methylmalonyl-CoA mutase: PKF023_09440.

Further reactions
(S)-2-Methylbutanoyl-CoA => 2-Methylbut-2-enoyl-CoA. (S)-2-Methylbutanoyl-CoA + Acceptor <=> 2-Methylbut-2-enoyl-CoA + Reduced acceptor (R03172, EC 1.3.8.7). Catalysed by acyl-CoA dehydrogenase: PKF023_06260.
2-Methylbut-2-enoyl-CoA => (2S,3S)-3-Hydroxy-2-methylbutanoyl-CoA. (2S,3S)-3-Hydroxy-2-methylbutanoyl-CoA <=> 2-Methylbut-2-enoyl-CoA + H2O (R04204, EC 4.2.1.17). Catalysed by enoyl-CoA hydratase: PKF023_01570.
2-Methylacetoacetyl-CoA => Propanoyl-CoA + Acetyl-CoA. Propanoyl-CoA + Acetyl-CoA <=> CoA + 2-Methylacetoacetyl-CoA (R00927, EC 2.3.1.16). Catalysed by acetyl-CoA acyltransferase: PKF023_09100.
Acetyl-CoA <=> Acetoacetyl-CoA. 2 Acetyl-CoA <=> CoA + Acetoacetyl-CoA (R00238, EC 2.3.1.16, 2.3.1.9). Catalysed by acetyl-CoA C-acetyltransferase: PKF023_09610; acetyl-CoA acyltransferase: PKF023_09100.
2-Methylpropanoyl-CoA => 2-Methylprop-2-enoyl-CoA. 2-Methylpropanoyl-CoA + Acceptor <=> 2-Methylprop-2-enoyl-CoA + Reduced acceptor (R02661, EC 1.3.8.7). Catalysed by acyl-CoA dehydrogenase: PKF023_06260.
2-Methylprop-2-enoyl-CoA => (S)-3-Hydroxyisobutyryl-CoA. 2-Methylprop-2-enoyl-CoA + H2O <=> (S)-3-Hydroxyisobutyryl-CoA (R04224, EC 4.2.1.17). Catalysed by enoyl-CoA hydratase: PKF023_01570.
(S)-3-Hydroxyisobutyrate <=> (S)-Methylmalonate semialdehyde. (S)-3-Hydroxyisobutyrate + NAD+ <=> (S)-Methylmalonate semialdehyde + NADH + H+ (R05066, EC 1.1.1.31). Catalysed by 3-hydroxyisobutyrate dehydrogenase: mmsB (PKF023_06750).
Methylmalonate => (R)-Methylmalonyl-CoA. Methylmalonate + CoA + ATP <=> (R)-Methylmalonyl-CoA + AMP + Diphosphate (R03383, EC 6.2.1.-). Catalysed by malonyl-CoA/methylmalonyl-CoA synthetase: PKF023_12920.
3-Methylcrotonyl-CoA <=> 3-Hydroxyisovaleryl-CoA. 3-Hydroxyisovaleryl-CoA <=> 3-Methylcrotonyl-CoA + H2O (R04137, EC 4.2.1.17). Catalysed by enoyl-CoA hydratase: PKF023_01570.
Acetoacetate <=> Acetoacetyl-CoA. Succinyl-CoA + Acetoacetate <=> Succinate + Acetoacetyl-CoA (R00410, EC 2.8.3.5). Catalysed by 3-oxoacid CoA-transferase subunit A: PKF023_08550; 3-oxoacid CoA-transferase subunit B: PKF023_08560.
L-Valine <=> 3-Methyl-2-oxobutanoic acid. L-Valine + 2-Oxoglutarate <=> 3-Methyl-2-oxobutanoic acid + L-Glutamate (R01214, EC 2.6.1.42). Catalysed by branched-chain amino acid aminotransferase: ilvE, PKF023_03520.
2-Methyl-3-oxopropanoate => Propanoyl-CoA. 2-Methyl-3-oxopropanoate + CoA + NAD+ <=> Propanoyl-CoA + CO2 + NADH + H+ (R00922, EC 1.2.1.27). Catalysed by malonate-semialdehyde dehydrogenase (acetylating) / methylmalonate-semialdehyde dehydrogenase: mmsA (PKF023_10350).
L-Isoleucine <=> (S)-3-Methyl-2-oxopentanoic acid. L-Isoleucine + 2-Oxoglutarate <=> (S)-3-Methyl-2-oxopentanoic acid + L-Glutamate (R02199, EC 2.6.1.42). Catalysed by branched-chain amino acid aminotransferase: ilvE, PKF023_03520.
L-3-Aminoisobutanoate <=> (S)-Methylmalonate semialdehyde. L-Alanine + (S)-Methylmalonate semialdehyde <=> Pyruvate + L-3-Aminoisobutanoate (R04187, EC 2.6.1.18). Catalysed by beta-alanine--pyruvate transaminase: PKF023_11230.

The pathway described above: Valine, leucine and isoleucine degradation - Polynucleobacter yangtzensis
KEGG pathway pyt00280
Class: Metabolism > Amino acid metabolism
